UMP biosynthesis via de novo pathway in Marivirga tractuosa DSM 4126

Class: Pyrimidine metabolism. Proteins placed by automatic annotation (unreviewed entries).

Sub-pathway: (S)-dihydroorotate from bicarbonate
Step 1 of 3: carbamoyl-phosphate synthase (glutamine-hydrolyzing) (EC 6.3.5.5); glutaminase (EC 3.5.1.2). Genes: carA (Ftrac_3060, E4TU14)
  hydrogencarbonate + L-glutamine + 2 ATP + H2O = carbamoyl phosphate + L-glutamate + 2 ADP + phosphate + 2 H(+) [RHEA:18633]
  L-glutamine + H2O = L-glutamate + NH4(+) [RHEA:15889]
Step 2 of 3: aspartate carbamoyltransferase (EC 2.1.3.2). Genes: pyrB (Ftrac_0800, E4TSI2)
  carbamoyl phosphate + L-aspartate = N-carbamoyl-L-aspartate + phosphate + H(+) [RHEA:20013]

Sub-pathway: orotate from (S)-dihydroorotate (quinone route)
Step 1 of 1: dihydroorotate dehydrogenase (quinone) (EC 1.3.5.2). Genes: pyrD (Ftrac_1484, E4TNN7)
  (S)-dihydroorotate + a quinone = orotate + a quinol [RHEA:30187]

Sub-pathway: UMP from orotate
Step 1 of 2: orotate phosphoribosyltransferase (EC 2.4.2.10). Genes: pyrE (Ftrac_1363, E4TM77)
  orotidine 5'-phosphate + diphosphate = orotate + 5-phospho-alpha-D-ribose 1-diphosphate [RHEA:10380]
Step 2 of 2: orotidine-5'-phosphate decarboxylase (EC 4.1.1.23). Genes: pyrF (Ftrac_2671, E4TQC6)
  orotidine 5'-phosphate + H(+) = UMP + CO2 [RHEA:11596]
